Pyrimidine degradation in Gilliamella apicola wkB1

Genome GCF_000599985.1 (Gammaproteobacteria); 6 of 7 orthologous groups present.

- PncA, Ureidoacrylate amidohydrolase (COG1335; EC 3.5.1.110): GAPWK_RS07890 (WP_025315697.1, 182 aa), GAPWK_RS11985 (WP_025316463.1, 181 aa)
  (1) (Z)-3-ureidoacrylate + H2O + H(+) = (Z)-3-aminoacrylate + NH4(+) + CO2. (2) (Z)-2-methylureidoacrylate + H2O + H(+) = (Z)-2-methylaminoacrylate + NH4(+) + CO2
- RidA, Enamine deaminase RidA (COG0251; EC 3.5.99.10): GAPWK_RS04020 (WP_038517156.1, 116 aa), GAPWK_RS12395 (WP_025316537.1, 127 aa)
  (1) 2-iminobutanoate + H2O = 2-oxobutanoate + NH4(+). (2) 2-iminopropanoate + H2O = pyruvate + NH4(+)
- NfnB, Malonic semialdehyde reductase (COG0778; EC 1.1.1.298): GAPWK_RS02840 (WP_025314782.1, 214 aa), GAPWK_RS02910 (WP_025314794.1, 212 aa), GAPWK_RS03495 (WP_025314905.1, 218 aa), GAPWK_RS11070 (WP_025316292.1, 241 aa)
  3-hydroxypropanoate + NADP(+) = 3-oxopropanoate + NADPH + H(+)
- YdfG, 3-hydroxy acid dehydrogenase (COG4221; 1.1.1.298;EC 1.1.1.381): GAPWK_RS02370 (WP_025314693.1, 251 aa)
  3-hydroxypropanoate + NADP(+) = 3-oxopropanoate + NADPH + H(+); L-allo-threonine + NADP(+) = aminoacetone + CO2 + NADPH
- RutF, NADH-flavin reductase (COG1853; EC 1.5.1.42): GAPWK_RS03745 (WP_038517143.1, 189 aa)
  FMNH2 + NAD(+) = FMN + NADH + 2 H(+)
- UraA, Xanthine/uracil permease (COG2233): GAPWK_RS00365 (WP_202961669.1, 422 aa)
Not found in this genome: SsuD (COG2141)
